One subsystem of EMBL GEMs Pseudomonas marincola JCM 14761, a genome-scale metabolic model of Pseudomonas marincola JCM 14761: 51 reactions and 45 genes.
The model file names no subsystems; reactions are grouped by the subsystem or pathway that their identifiers have in BiGG, VMH, KEGG or MetaCyc, so a group may be only a fragment of its pathway.

reaction | equation | compartment | EC | gene rule | PMID
Acyl-CoA dehydrogenase (butanoyl-CoA) | Butanoyl-CoA + FAD ⇌ Crotonoyl-CoA + FADH2 | cytosol | 1.3.99.3 | WP_023048089.1 or WP_069898336.1 or WP_069900495.1 or WP_069901016.1 or WP_090509456.1 or WP_090511289.1 or WP_090514736.1 or WP_090514808.1 or WP_090514881.1 | -
3-hydroxyacyl-CoA dehydratase (3-hydroxybutanoyl-CoA) | (S)-3-Hydroxybutanoyl-CoA ⇌ Crotonoyl-CoA + H2O | cytosol | 4.2.1.55 | WP_023628973.1 or WP_090508559.1 or WP_090508794.1 or WP_090510844.1 or WP_090510944.1 or WP_090512785.1 or WP_090514823.1 or WP_090514828.1 or WP_090515656.1 | -
Acyl-CoA dehydrogenase (hexanoyl-CoA) | FAD + Hexanoyl-CoA (n-C6:0CoA) ⇌ FADH2 + Trans-Hex-2-enoyl-CoA | cytosol | 1.3.99.3 | WP_023048089.1 or WP_069898336.1 or WP_069900495.1 or WP_069901016.1 or WP_090509456.1 or WP_090511289.1 or WP_090514736.1 or WP_090514808.1 or WP_090514881.1 | -
3-hydroxyacyl-CoA dehydratase (3-hydroxyhexanoyl-CoA) | (S)-3-Hydroxyhexanoyl-CoA ⇌ H2O + Trans-Hex-2-enoyl-CoA | cytosol | 4.2.1.74 | WP_023628973.1 or WP_090508559.1 or WP_090508794.1 or WP_090510844.1 or WP_090510944.1 or WP_090512785.1 or WP_090514823.1 or WP_090514828.1 or WP_090515656.1 | -
Acyl-CoA dehydrogenase (octanoyl-CoA) | FAD + Octanoyl-CoA (n-C8:0CoA) ⇌ FADH2 + Trans-Oct-2-enoyl-CoA | cytosol | 1.3.99.3 | WP_023048089.1 or WP_069898336.1 or WP_069900495.1 or WP_090509456.1 or WP_090511289.1 or WP_090514736.1 or WP_090514808.1 or WP_090514881.1 | -
3-hydroxyacyl-CoA dehydratase (3-hydroxyoctanoyl-CoA) | (S)-3-Hydroxyoctanoyl-CoA ⇌ H2O + Trans-Oct-2-enoyl-CoA | cytosol | 4.2.1.74 | WP_023628973.1 or WP_090508559.1 or WP_090508794.1 or WP_090510844.1 or WP_090510944.1 or WP_090512785.1 or WP_090514823.1 or WP_090514828.1 or WP_090515656.1 | -
Acyl-CoA dehydrogenase (dodecanoyl-CoA) | Dodecanoyl-CoA (n-C12:0CoA) + FAD → Trans-Dodec-2-enoyl-CoA + FADH2 | cytosol | 1.3.99.3 | WP_023048089.1 or WP_069898336.1 or WP_069900495.1 or WP_090509456.1 or WP_090511289.1 or WP_090514736.1 or WP_090514808.1 or WP_090514881.1 | -
3-hydroxyacyl-CoA dehydratase (3-hydroxydodecanoyl-CoA) | (S)-3-Hydroxydodecanoyl-CoA ⇌ Trans-Dodec-2-enoyl-CoA + H2O | cytosol | 4.2.1.74 | WP_023628973.1 or WP_090508559.1 or WP_090508794.1 or WP_090510844.1 or WP_090510944.1 or WP_090512785.1 or WP_090514823.1 or WP_090514828.1 or WP_090515656.1 | -
Acyl-CoA dehydrogenase (tetradecanoyl-CoA) | FAD + Tetradecanoyl-CoA (n-C14:0CoA) ⇌ FADH2 + Trans-Tetradec-2-enoyl-CoA | cytosol | 1.3.99.3 | WP_023048089.1 or WP_069898336.1 or WP_069900495.1 or WP_090509456.1 or WP_090511289.1 or WP_090514736.1 or WP_090514808.1 or WP_090514881.1 | -
3-cis-2-trans-enoyl-CoA isomerase | Tetradecenoyl-CoA (n-C14:1CoA) ⇌ Trans-Tetradec-2-enoyl-CoA | cytosol | 5.3.3.8 | WP_023628973.1 or WP_090508794.1 or WP_090510844.1 or WP_090510944.1 or WP_090513004.1 or WP_090514823.1 or WP_090514828.1 or WP_090515656.1 | -
3-hydroxyacyl-CoA dehydratase (3-hydroxytetradecanoyl-CoA) | (S)-3-Hydroxytetradecanoyl-CoA ⇌ H2O + Trans-Tetradec-2-enoyl-CoA | cytosol | 4.2.1.74 | WP_023628973.1 or WP_090508559.1 or WP_090508794.1 or WP_090510844.1 or WP_090510944.1 or WP_090512785.1 or WP_090514823.1 or WP_090514828.1 or WP_090515656.1 | -
Acyl-CoA dehydrogenase (octadecanoyl-CoA) | FAD + Stearoyl-CoA (n-C18:0CoA) ⇌ FADH2 + Trans-Octadec-2-enoyl-CoA | cytosol | - | WP_023048089.1 or WP_069898336.1 or WP_069900495.1 or WP_090509456.1 or WP_090514736.1 or WP_090514808.1 or WP_090514881.1 | -
3-cis-2-trans-enoyl-CoA isomerase | Octadecenoyl-CoA (n-C18:1CoA) ⇌ Trans-Octadec-2-enoyl-CoA | cytosol | 5.3.3.8 | WP_023628973.1 or WP_090508794.1 or WP_090510844.1 or WP_090510944.1 or WP_090513004.1 or WP_090514823.1 or WP_090514828.1 or WP_090515656.1 | -
3-hydroxyacyl-CoA dehydratase (3-hydroxyoctadecanoyl-CoA) | (S)-3-Hydroxyoctadecanoyl-CoA ⇌ H2O + Trans-Octadec-2-enoyl-CoA | cytosol | 4.2.1.134 | WP_023628973.1 or WP_090508794.1 or WP_090510844.1 or WP_090510944.1 or WP_090514823.1 or WP_090514828.1 or WP_090515656.1 | -
3-cis-2-trans-enoyl-CoA isomerase | Hexadecenoyl-CoA (n-C16:1CoA) ⇌ Trans-Hexadec-2-enoyl-CoA | cytosol | 5.3.3.8 | WP_023628973.1 or WP_090508794.1 or WP_090510844.1 or WP_090510944.1 or WP_090513004.1 or WP_090514823.1 or WP_090514828.1 or WP_090515656.1 | -
Acyl-CoA dehydrogenase (hexadecanoyl-CoA) | FAD + Palmitoyl-CoA (n-C16:0CoA) ⇌ FADH2 + Trans-Hexadec-2-enoyl-CoA | cytosol | 1.3.99.3 | WP_023048089.1 or WP_069898336.1 or WP_069900495.1 or WP_090509456.1 or WP_090511289.1 or WP_090514736.1 or WP_090514808.1 or WP_090514881.1 | -
3-hydroxyacyl-CoA dehydratase (3-hydroxyhexadecanoyl-CoA) | (S)-3-Hydroxyhexadecanoyl-CoA ⇌ H2O + Trans-Hexadec-2-enoyl-CoA | cytosol | 4.2.1.74 | WP_023628973.1 or WP_090508559.1 or WP_090508794.1 or WP_090510844.1 or WP_090510944.1 or WP_090512785.1 or WP_090514823.1 or WP_090514828.1 or WP_090515656.1 | -
Acetyl-CoA C-acetyltransferase | 2 Acetyl-CoA ⇌ Acetoacetyl-CoA + CoA | cytosol | 2.3.1.9 | WP_023048093.1 or WP_090508473.1 or WP_090511798.1 or WP_090514797.1 or WP_090514813.1 or WP_090514883.1 | -
3-hydroxyacyl-CoA dehydrogenase (acetoacetyl-CoA) | Acetoacetyl-CoA + H+ + NADH ⇌ (S)-3-Hydroxybutanoyl-CoA + NAD+ | cytosol | 1.1.1.35 | WP_090509346.1 or WP_090510862.1 or WP_090515656.1 | -
3-hydroxyacyl-CoA dehydrogenase (acetoacetyl-CoA) | (S)-3-Hydroxybutanoyl-CoA + NAD+ → Acetoacetyl-CoA + H+ + NADH | cytosol | 1.1.1.35 | WP_090508559.1 or WP_090511869.1 or WP_090513004.1 or WP_090515656.1 | -
3-ketoacyl-CoA thiolase | Acetoacetyl-CoA + CoA → 2 Acetyl-CoA | cytosol | 2.3.1.9 | WP_090508558.1 or WP_090511866.1 or WP_090514813.1 | -
Acetyl-CoA C-acyltransferase (butanoyl-CoA) (r) | Acetyl-CoA + Butanoyl-CoA ⇌ 3-Oxohexanoyl-CoA + CoA | cytosol | 2.3.1.9 | WP_069900472.1 or WP_090508473.1 or WP_090514813.1 | -
3-hydroxyacyl-CoA dehydrogenase (3-oxohexanoyl-CoA) | 3-Oxohexanoyl-CoA + H+ + NADH ⇌ (S)-3-Hydroxyhexanoyl-CoA + NAD+ | cytosol | 1.1.1.35 | WP_090509346.1 or WP_090510862.1 or WP_090515656.1 | -
3-hydroxyacyl-CoA dehydrogenase (3-oxohexanoyl-CoA) | (S)-3-Hydroxyhexanoyl-CoA + NAD+ → 3-Oxohexanoyl-CoA + H+ + NADH | cytosol | 1.1.1.35 | WP_090508559.1 or WP_090511869.1 or WP_090513004.1 or WP_090515656.1 | -
Acetyl-CoA C-acyltransferase (hexanoyl-CoA) (r) | Acetyl-CoA + Hexanoyl-CoA (n-C6:0CoA) ⇌ 3-Oxooctanoyl-CoA + CoA | cytosol | 2.3.1.9 | WP_069900472.1 or WP_090508473.1 or WP_090514813.1 | -
3-hydroxyacyl-CoA dehydrogenase (3-oxooctanoyl-CoA) | 3-Oxooctanoyl-CoA + H+ + NADH ⇌ (S)-3-Hydroxyoctanoyl-CoA + NAD+ | cytosol | 1.1.1.35 | WP_090509346.1 or WP_090510862.1 or WP_090515656.1 | -
3-hydroxyacyl-CoA dehydrogenase (3-oxooctanoyl-CoA) | (S)-3-Hydroxyoctanoyl-CoA + NAD+ → 3-Oxooctanoyl-CoA + H+ + NADH | cytosol | 1.1.1.35 | WP_090508559.1 or WP_090511869.1 or WP_090513004.1 or WP_090515656.1 | -
Acetyl-CoA C-acyltransferase (octanoyl-CoA) (r) | Acetyl-CoA + Octanoyl-CoA (n-C8:0CoA) ⇌ 3-Oxodecanoyl-CoA + CoA | cytosol | 2.3.1.9 | WP_069900472.1 or WP_090508473.1 or WP_090514813.1 | -
3-hydroxyacyl-CoA dehydrogenase (3-oxodecanoyl-CoA) | 3-Oxodecanoyl-CoA + H+ + NADH ⇌ (S)-3-Hydroxydecanoyl-CoA + NAD+ | cytosol | 1.1.1.35 | WP_090509346.1 or WP_090510862.1 or WP_090515656.1 | -
3-hydroxyacyl-CoA dehydratase (3-hydroxydecanoyl-CoA) | (S)-3-Hydroxydecanoyl-CoA ⇌ Trans-Dec-2-enoyl-CoA + H2O | cytosol | 4.2.1.74 | WP_023628973.1 or WP_090508559.1 or WP_090508794.1 or WP_090510844.1 or WP_090510944.1 or WP_090512785.1 or WP_090514823.1 or WP_090514828.1 or WP_090515656.1 | -
Acyl-CoA dehydrogenase (decanoyl-CoA) | Decanoyl-CoA (n-C10:0CoA) + FAD ⇌ Trans-Dec-2-enoyl-CoA + FADH2 | cytosol | 1.3.99.3 | WP_023048089.1 or WP_069898336.1 or WP_069900495.1 or WP_090509456.1 or WP_090511289.1 or WP_090514736.1 or WP_090514808.1 or WP_090514881.1 | -
3-hydroxyacyl-CoA dehydrogenase (3-oxodecanoyl-CoA) | (S)-3-Hydroxydecanoyl-CoA + NAD+ → 3-Oxodecanoyl-CoA + H+ + NADH | cytosol | 1.1.1.35 | WP_090508559.1 or WP_090511869.1 or WP_090513004.1 or WP_090515656.1 | -
Acetyl-CoA C-acyltransferase (dodecanoyl-CoA) (r) | Acetyl-CoA + Dodecanoyl-CoA (n-C12:0CoA) ⇌ 3-Oxotetradecanoyl-CoA + CoA | cytosol | 2.3.1.9 | WP_090508473.1 or WP_090514813.1 | -
3-hydroxyacyl-CoA dehydrogenase (3-oxotetradecanoyl-CoA) | 3-Oxotetradecanoyl-CoA + H+ + NADH ⇌ (S)-3-Hydroxytetradecanoyl-CoA + NAD+ | cytosol | 1.1.1.35 | WP_090509346.1 or WP_090510862.1 or WP_090515656.1 | -
3-hydroxyacyl-CoA dehydrogenase (3-oxotetradecanoyl-CoA) | (S)-3-Hydroxytetradecanoyl-CoA + NAD+ → 3-Oxotetradecanoyl-CoA + H+ + NADH | cytosol | 1.1.1.35 | WP_090508559.1 or WP_090511869.1 or WP_090513004.1 or WP_090515656.1 | -
Acetyl-CoA C-acyltransferase (tetradecanoyl-CoA) (r) | Acetyl-CoA + Tetradecanoyl-CoA (n-C14:0CoA) ⇌ 3-Oxohexadecanoyl-CoA + CoA | cytosol | 2.3.1.9 | WP_069900472.1 or WP_090508473.1 or WP_090514813.1 | -
3-hydroxyacyl-CoA dehydrogenase (3-oxohexadecanoyl-CoA) | 3-Oxohexadecanoyl-CoA + H+ + NADH ⇌ (S)-3-Hydroxyhexadecanoyl-CoA + NAD+ | cytosol | 1.1.1.35 | WP_090509346.1 or WP_090510862.1 or WP_090515656.1 | -
3-hydroxyacyl-CoA dehydrogenase (3-oxohexadecanoyl-CoA) | (S)-3-Hydroxyhexadecanoyl-CoA + NAD+ → 3-Oxohexadecanoyl-CoA + H+ + NADH | cytosol | 1.1.1.35 | WP_090508559.1 or WP_090511869.1 or WP_090513004.1 or WP_090515656.1 | -
Acetyl-CoA acyltransferase (hexadecanoyl-CoA), (r) | 3-Oxooctadecanoyl-CoA + CoA ⇌ Acetyl-CoA + Palmitoyl-CoA (n-C16:0CoA) | cytosol | - | WP_090508473.1 or WP_090514813.1 | -
Acetyl-CoA carboxylase | Acetyl-CoA + ATP + Bicarbonate → ADP + H+ + Malonyl-CoA + Phosphate | cytosol | 6.4.1.2 | WP_090508629.1 and WP_090508890.1 and WP_090509242.1 and WP_090509244.1 | -
Malonyl-CoA-ACP transacylase | Acyl carrier protein + Malonyl-CoA ⇌ CoA + Malonyl-[acyl-carrier protein] | cytosol | 2.3.1.86 | WP_090511118.1 or WP_090515137.1 or (WP_069902175.1 and WP_090515137.1) | -
Beta-ketoacyl-ACP synthase | Acetyl-ACP + H+ + Malonyl-[acyl-carrier protein] → Acyl carrier protein + Acetoacetyl-ACP + CO2 | cytosol | 2.3.1.86 | WP_069898755.1 or WP_090510187.1 or WP_090510194.1 or WP_090513599.1 | -
Acetyl-CoA ACP transacylase | Acyl carrier protein + Acetyl-CoA ⇌ Acetyl-ACP + CoA | cytosol | 2.3.1.86 | WP_069898755.1 or WP_090510187.1 or WP_090510194.1 or WP_090513599.1 or (WP_069902175.1 and WP_090513599.1) | -
Beta-ketoacyl-ACP synthase (2) | Acetyl-CoA + H+ + Malonyl-[acyl-carrier protein] → Acetoacetyl-ACP + CO2 + CoA | cytosol | 2.3.1.180 | WP_090510187.1 or WP_090510194.1 or WP_090513599.1 | -
3-hydroxy-myristoyl-ACP synthesis | Dodecanoyl-ACP (n-C12:0ACP) + 2 H+ + Malonyl-[acyl-carrier protein] + NADPH → (R)-3-Hydroxytetradecanoyl-[acyl-carrier protein] + Acyl carrier protein + CO2 + NADP+ | cytosol | - | WP_090510187.1 and WP_090512431.1 | -
Malonyl-ACP decarboxylase | H+ + Malonyl-[acyl-carrier protein] → Acetyl-ACP + CO2 | cytosol | 4.1.1.87 | WP_069898755.1 or WP_090510187.1 or WP_090510194.1 or WP_090513599.1 or (WP_069902109.1 and WP_090515141.1) | -
Acetyl-CoA C-acyltransferase (decanoyl-CoA) (r) | 3-Oxododecanoyl-CoA + CoA → Acetyl-CoA + Decanoyl-CoA (n-C10:0CoA) | cytosol | 2.3.1.9 | WP_090508473.1 or WP_090514813.1 | -
3-hydroxyacyl-CoA dehydrogenase (3-oxododecanoyl-CoA) | 3-Oxododecanoyl-CoA + H+ + NADH ⇌ (S)-3-Hydroxydodecanoyl-CoA + NAD+ | cytosol | 1.1.1.35 | WP_090509346.1 or WP_090510862.1 or WP_090515656.1 | -
3-hydroxyacyl-CoA dehydrogenase (3-oxododecanoyl-CoA) | (S)-3-Hydroxydodecanoyl-CoA + NAD+ → 3-Oxododecanoyl-CoA + H+ + NADH | cytosol | 1.1.1.35 | WP_090508559.1 or WP_090511869.1 or WP_090513004.1 or WP_090515656.1 | -
3-hydroxyacyl-CoA dehydrogenase (3-oxooctadecanoyl-CoA), peroxisomal | 3-Oxooctadecanoyl-CoA + H+ + NADH ⇌ (S)-3-Hydroxyoctadecanoyl-CoA + NAD+ | cytosol | 1.1.1.35 | WP_090509346.1 or WP_090510862.1 or WP_090515656.1 | -
3-hydroxyacyl-CoA dehydrogenase (3-oxooctadecanoyl-CoA) | (S)-3-Hydroxyoctadecanoyl-CoA + NAD+ → 3-Oxooctadecanoyl-CoA + H+ + NADH | cytosol | 1.1.1.35 | WP_090513004.1 or WP_090515656.1 | -

Subsystem: Membrane Lipid Metabolism